Organism: Carica papaya
Source: MapMan bin assignment (PLAZA 5.0)

Genes assigned to this bin (2):
- Cpa.g.sc65.85
- Cpa.g.sc6.217

MapMan bin: Photosynthesis > calvin cycle > fructose 1,6-bisphosphate aldolase
Identifier: 1.2.5
Parent bin: Photosynthesis > calvin cycle
